Organism: Acer yangbiense. Proteins placed by automatic annotation (unreviewed entries).

Sub-pathway: 2-amino-4-hydroxy-6-hydroxymethyl-7,8-dihydropteridine diphosphate from 7,8-dihydroneopterin triphosphate
Step 3 of 4: dihydroneopterin aldolase (EC 4.1.2.25). Genes: EZV62_015938 (A0A5C7HMR5)
  7,8-dihydroneopterin = 6-hydroxymethyl-7,8-dihydropterin + glycolaldehyde [RHEA:10540]

Sub-pathway: 4-aminobenzoate from chorismate
Step 1 of 2: aminodeoxychorismate synthase (EC 2.6.1.85). Genes: EZV62_025427 (A0A5C7GZ01)
  chorismate + L-glutamine = 4-amino-4-deoxychorismate + L-glutamate [RHEA:11672]

Sub-pathway: 7,8-dihydrofolate from 2-amino-4-hydroxy-6-hydroxymethyl-7,8-dihydropteridine diphosphate and 4-aminobenzoate
Step 1 of 2: dihydropteroate synthase (EC 2.5.1.15); 2-amino-4-hydroxy-6-hydroxymethyldihydropteridine diphosphokinase (EC 2.7.6.3). Genes: EZV62_017962 (A0A5C7HIH7)
  (7,8-dihydropterin-6-yl)methyl diphosphate + 4-aminobenzoate = 7,8-dihydropteroate + diphosphate [RHEA:19949]
  6-hydroxymethyl-7,8-dihydropterin + ATP = (7,8-dihydropterin-6-yl)methyl diphosphate + AMP + H(+) [RHEA:11412]

Sub-pathway: 5,6,7,8-tetrahydrofolate from 7,8-dihydrofolate
Step 1 of 1: dihydrofolate reductase (EC 1.5.1.3); thymidylate synthase (EC 2.1.1.45). Genes: EZV62_021354 (A0A5C7H6G0), EZV62_011582 (A0A5C7I6E6)
  (6S)-5,6,7,8-tetrahydrofolate + NADP(+) = 7,8-dihydrofolate + NADPH + H(+) [RHEA:15009]
  dUMP + (6R)-5,10-methylene-5,6,7,8-tetrahydrofolate = 7,8-dihydrofolate + dTMP [RHEA:12104]

Pathway: tetrahydrofolate biosynthesis (cofactor biosynthesis) in Acer yangbiense.
